A KEGG organism pathway
Organism: Cricetulus griseus (Chinese hamster) (Eukaryotes > Animals > Mammals > Rodents)
The steps and any description are KEGG's general ones. This genome's genes are matched to them by orthology.

Interactions and regulation (reference wiring, genes placed by orthology)
  The complex of 100758601 [EEA1] + Rab5a/Rab5b/Rab5c binds Pik3c3.
  The complex of Dync1h1 group (Dync1h1, Dync2h1, Dync1i2, Dync1i1, Dync1li1, Dync1li2) + Rab7a/Rab7b + Rilp binds the complex of Tuba1c group (Tuba1c, Tuba1a, Tuba1b, Tuba4a, Tubal3, Tuba8, 113832602 [TUBA], 100767630 [TUBA], 100765599 [TUBA], 100762888 [TUBA]) + Tubb1 group (Tubb1, Tubb, Tubb6, Tubb4a, Tubb4b, 100760055 [TUBB], 100761889 [TUBB], 100758633 [TUBB]).
  Tuba1c group binds Tubb1 group.

Genes
  Vamp3 (100763068): vesicle-associated membrane protein 3 isoform X2 [K13505]
  Stx12 (100773207): syntaxin-12 [K13813]
  Stx7 (100758402): syntaxin-7 [K08488]
  Actg1 (113830633): actin, cytoplasmic 2 isoform X2 [K05692]
  Actb (100689477): actin, cytoplasmic 1 [K05692]
  113834559: coronin-1A [K13882]
  Stx18 (100772503): syntaxin-18 isoform X2 [K08492]
  Sec22b (100689313): vesicle-trafficking protein SEC22b precursor [K08517]
  100689010: MHC class I antigen Hm1-C2 precursor [K06751]
  100689011: MHC class I antigen Hm1-C3 precursor [K06751]
  103162117: H-2 class I histocompatibility antigen, K-D alpha chain [K06751]
  100751667: saoe class I histocompatibility antigen, A alpha chain-like [K06751]
  100771128: class I histocompatibility antigen, Gogo-B*0102 alpha chain-like isoform X2 [K06751]
  100751953: class I histocompatibility antigen, Gogo-B*0102 alpha chain-like [K06751]
  113832472: class I histocompatibility antigen, Gogo-A*0101 alpha chain-like [K06751]
  113832473: HLA class I histocompatibility antigen, alpha chain F-like [K06751]
  100772658: HLA class I histocompatibility antigen, alpha chain F [K06751]
  100772949: saoe class I histocompatibility antigen, A alpha chain isoform X2 [K06751]
  100757234: H-2 class I histocompatibility antigen, alpha chain [K06751]
  100757524: popy Class I histocompatibility antigen, A-1 alpha chain-like isoform X2 [K06751]
  100758961: patr class I histocompatibility antigen, A-126 alpha chain-like isoform X1 [K06751]
  100758095: LOW QUALITY PROTEIN: patr class I histocompatibility antigen, A-126 alpha chain-like isoform X2 [K06751]
  100753528: RT1 class I histocompatibility antigen, AA alpha chain isoform X2 [K06751]
  100762763: LOW QUALITY PROTEIN: H-2 class I histocompatibility antigen, Q10 alpha chain-like isoform X2 [K06751]
  100762478: H-2 class I histocompatibility antigen, Q10 alpha chain isoform X2 [K06751]
  100757615: H-2 class I histocompatibility antigen, Q10 alpha chain isoform X1 [K06751]
  100759246: H-2 class I histocompatibility antigen, Q10 alpha chain [K06751]
  100751378: popy Class I histocompatibility antigen, A-1 alpha chain-like [K06751]
  100689009: MHC class I antigen Hm1-C4 precursor [K06751]
  100689008: MHC class I antigen Hm1-C5 isoform X1 [K06751]
  103158895: H-2 class I histocompatibility antigen, Q10 alpha chain-like isoform X1 [K06751]
  100761901: LOW QUALITY PROTEIN: H-2 class I histocompatibility antigen, Q10 alpha chain isoform X2 [K06751]
  113831254: LOW QUALITY PROTEIN: H-2 class I histocompatibility antigen, Q10 alpha chain-like isoform X4 [K06751]
  100773242: patr class I histocompatibility antigen, A-2 alpha chain [K06751]
  118237718: RT1 class I histocompatibility antigen, AA alpha chain-like isoform X1 [K06751]
  100750512: H-2 class II histocompatibility antigen, E-S beta chain isoform X2 [K06752]
  100759913: RLA class II histocompatibility antigen, DP alpha-1 chain [K06752]
  100760208: HLA class II histocompatibility antigen, DO alpha chain [K06752]
  100759342: HLA class II histocompatibility antigen, DP beta 1 chain [K06752]
  100760794: class II histocompatibility antigen, M alpha chain [K06752]
  103161518: HLA class II histocompatibility antigen, DO beta chain [K06752]
  100761373: rano class II histocompatibility antigen, A beta chain isoform X2 [K06752]
  100752328: H-2 class II histocompatibility antigen, I-E alpha chain [K06752]
  100761951: LOW QUALITY PROTEIN: H-2 class II histocompatibility antigen, I-E beta chain-like [K06752]
  100766775: LOW QUALITY PROTEIN: H-2 class II histocompatibility antigen, E-S beta chain-like isoform X2 [K06752]
  100767068: H-2 class II histocompatibility antigen, E-D beta chain [K06752]
  100762240: H-2 class II histocompatibility antigen, E-D beta chain-like isoform X2 [K06752]
  100767639: H-2 class II histocompatibility antigen, E-U alpha chain isoform X2 [K06752]
  100774703: LOW QUALITY PROTEIN: H-2 class II histocompatibility antigen, E-S beta chain [K06752]
  100761082: class II histocompatibility antigen, M beta 1 chain [K06752]
  Rab5a (100772343): ras-related protein Rab-5A [K07887]
  Rab5b (100768837): ras-related protein Rab-5B [K07888]
  Rab5c (100754413): ras-related protein Rab-5C [K07889]
  100758601: early endosome antigen 1 isoform X5 [K12478]
  Pik3c3 (100765741): phosphatidylinositol 3-kinase catalytic subunit type 3 isoform X2 [K00914; EC 2.7.1.137]
  Tfrc (100689395): transferrin receptor protein 1 [K06503]
  Hgs (100765681): hepatocyte growth factor-regulated tyrosine kinase substrate isoform X1 [K12182]
  Atp6v1a (100768315): V-type proton ATPase catalytic subunit A [K02145; EC 7.1.2.2]
  Atp6v1b2 (100774665): V-type proton ATPase subunit B, brain isoform isoform X2 [K02147]
  Atp6v1b1 (100756094): V-type proton ATPase subunit B, kidney isoform [K02147]
  Atp6v1c2 (100763093): V-type proton ATPase subunit C 2 [K02148]
  Atp6v1c1 (100773930): V-type proton ATPase subunit C 1 [K02148]
  Atp6v1d (100762500): V-type proton ATPase subunit D isoform X1 [K02149]
  Atp6v1e2 (100765179): V-type proton ATPase subunit E 2 [K02150]
  Atp6v1e1 (100755187): V-type proton ATPase subunit E 1 isoform X1 [K02150]
  Atp6v1f (100752884): V-type proton ATPase subunit F [K02151]
  118239696: V-type proton ATPase subunit F-like [K02151]
  Atp6v1g1 (100774299): V-type proton ATPase subunit G 1 [K02152]
  Atp6v1g2 (100765359): V-type proton ATPase subunit G 2 [K02152]
  Atp6v1g3 (100763970): V-type proton ATPase subunit G 3 [K02152]
  Atp6v0e1 (100769759): V-type proton ATPase subunit e 1 [K02153]
  Atp6v0a4 (100769769): V-type proton ATPase 116 kDa subunit a isoform X1 [K02154]
  Tcirg1 (100755303): V-type proton ATPase 116 kDa subunit a3 [K02154]
  Atp6v0a2 (100766909): V-type proton ATPase 116 kDa subunit a2 isoform X3 [K02154]
  Atp6v0a1 (100756648): V-type proton ATPase 116 kDa subunit a1 isoform X4 [K02154]
  Atp6v0d2 (100758035): V-type proton ATPase subunit d 2 isoform X3 [K02146]
  Atp6v0d1 (100762360): V-type proton ATPase subunit d 1 [K02146]
  Atp6v1h (100754134): V-type proton ATPase subunit H isoform X1 [K02144]
  Atp6v0c (100772184): V-type proton ATPase 16 kDa proteolipid subunit [K02155]
  Atp6v0b (100754687): V-type proton ATPase 21 kDa proteolipid subunit [K03661]
  Atp6ap1 (100760638): V-type proton ATPase subunit S1 isoform X2 [K03662]
  Rab7a (100763105): ras-related protein Rab-7a [K07897; EC 3.6.5.2]
  Rab7b (100756922): ras-related protein Rab-7b [K07898]
  Rilp (100767148): rab-interacting lysosomal protein isoform X1 [K13883]
  Dync1h1 (100771366): cytoplasmic dynein 1 heavy chain 1 isoform X2 [K10413]
  Dync2h1 (100758806): cytoplasmic dynein 2 heavy chain 1 isoform X2 [K10414]
  Dync1i2 (100773761): cytoplasmic dynein 1 intermediate chain 2 isoform X2 [K10415]
  Dync1i1 (100765135): cytoplasmic dynein 1 intermediate chain 1 isoform X1 [K10415]
  Dync1li1 (100768032): cytoplasmic dynein 1 light intermediate chain 1 isoform X2 [K10416]
  Dync1li2 (100770140): cytoplasmic dynein 1 light intermediate chain 2 [K10416]
  Tuba1c (100682526): tubulin alpha-1C chain [K07374]
  Tuba1a (100682527): tubulin alpha-1A chain [K07374]
  Tuba1b (100682528): tubulin alpha-1B chain [K07374]
  113832602: tubulin alpha-1C chain-like [K07374]
  Tuba4a (100767686): tubulin alpha-4A chain isoform X1 [K07374]
  Tubal3 (100755907): tubulin alpha chain-like 3 [K07374]
  100767630: tubulin alpha chain [K07374]
  100765599: tubulin alpha-8 chain isoform X2 [K07374]
  100762888: tubulin alpha-3 chain [K07374]
  Tuba8 (100753526): tubulin alpha-8 chain isoform X1 [K07374]
  Tubb1 (100772797): tubulin beta-1 chain isoform X2 [K07375]
  100760055: tubulin beta-3 chain isoform X2 [K07375]
  Tubb (100689091): tubulin beta-5 chain [K07375]
  100761889: tubulin beta-2A chain isoform X6 [K07375]
  Tubb6 (100689363): tubulin beta-6 chain [K07375]
  Tubb4a (100763390): tubulin beta-4A chain isoform X2 [K07375]
  Tubb4b (100689089): tubulin beta-4B chain [K07375]
  100758633: tubulin beta-2B chain isoform X4 [K07375]
  100772093: lysosome-associated membrane glycoprotein 1 [K06528]
  Lamp2 (100689316): lysosome-associated membrane glycoprotein 2 precursor [K06528]
  Lamp1 (100689406): lysosome-associated membrane glycoprotein 1 precursor [K06528]
  Pikfyve (100758487): 1-phosphatidylinositol 3-phosphate 5-kinase isoform X1 [K00921; EC 2.7.1.150]
  M6pr (100759169): cation-dependent mannose-6-phosphate receptor [K10089]
  Nos1 (100758127): nitric oxide synthase, brain [K13240; EC 1.14.13.39]
  Mpo (100752227): myeloperoxidase [K10789; EC 1.11.2.2]
  100757792: LOW QUALITY PROTEIN: myeloperoxidase-like [K10789; EC 1.11.2.2]
  100768693: cathepsin L1 [K01365; EC 3.4.22.15]
  Ctss (100751823): cathepsin S [K01368; EC 3.4.22.27]
  Sec61a2 (100771837): protein transport protein Sec61 subunit alpha isoform X1 [K10956]
  Sec61a1 (100767375): protein transport protein Sec61 subunit alpha isoform X2 [K10956]
  Sec61b (100768703): protein transport protein Sec61 subunit beta [K09481]
  100773904: protein transport protein Sec61 subunit beta-like [K09481]
  100761941: protein transport protein Sec61 subunit gamma isoform X2 [K07342]
  100757015: protein transport protein Sec61 subunit gamma-like [K07342]
  Sec61g (100772250): protein transport protein Sec61 subunit gamma isoform X1 [K07342]
  103159882: protein transport protein Sec61 subunit gamma-like [K07342]
  103159941: protein transport protein Sec61 subunit gamma-like [K07342]
  118239045: protein transport protein Sec61 subunit gamma-like [K07342]
  118239408: protein transport protein Sec61 subunit gamma-like [K07342]
  Tap1 (100751458): antigen peptide transporter 1 [K05653; EC 7.4.2.14]
  Tap2 (100752033): antigen peptide transporter 2 [K05654; EC 7.4.2.14]
  100760153: calreticulin [K08057]
  Calr (100689096): calreticulin precursor [K08057]
  Canx (100689345): calnexin precursor [K08054]
  Fcgr1a (100774550): high affinity immunoglobulin gamma Fc receptor I [K06498]
  103161891: low affinity immunoglobulin gamma Fc region receptor III isoform X1 [K06472]
  103161893: low affinity immunoglobulin gamma Fc region receptor II isoform X1 [K12560]
  103161892: low affinity immunoglobulin gamma Fc region receptor IV isoform X2 [K06463]
  113831736: immunoglobulin heavy variable 3-48 [K06856]
  113831730: uncharacterized protein LOC113831730 [K06856]
  113838236: uncharacterized protein LOC113838236 [K06856]
  C1r (100768476): complement C1r subcomponent [K01330; EC 3.4.21.41]
  Itgam (100758889): integrin alpha-M isoform X2 [K06461]
  Itgb2 (100756135): integrin beta-2 [K06464]
  C3 (100763958): complement C3 [K03990]
  Colec11 (100765657): collectin-11 isoform X1 [K10066]
  Colec12 (100771704): collectin-12 isoform X2 [K10062]
  100757517: mannose-binding protein A [K03991]
  Mbl2 (100769668): mannose-binding protein C isoform X2 [K03991]
  100757798: pulmonary surfactant-associated protein A [K10067]
  Sftpd (100757227): pulmonary surfactant-associated protein D [K10068]
  Itgav (100752313): integrin alpha-V isoform X2 [K06487]
  Itga2 (100774579): integrin alpha-2 isoform X2 [K06481]
  Itga5 (100768174): integrin alpha-5 isoform X2 [K06484]
  Itgb1 (100763033): integrin beta-1 isoform X2 [K05719]
  Itgb3 (100775048): integrin beta-3 isoform X2 [K06493]
  Itgb5 (100765378): integrin beta-5 isoform X3 [K06588]
  Thbs1 (100760878): thrombospondin-1 isoform X1 [K16857]
  Thbs3 (100756924): thrombospondin-3 isoform X1 [K04659]
  Comp (100766091): cartilage oligomeric matrix protein isoform X2 [K04659]
  Thbs2 (100752022): thrombospondin-2 [K04659]
  Thbs4 (100762358): thrombospondin-4 isoform X2 [K04659]
  Tlr2 (100771475): LOW QUALITY PROTEIN: toll-like receptor 2 [K10159]
  Tlr6 (100689185): toll-like receptor 6 isoform X1 [K10169]
  Tlr4 (100689329): toll-like receptor 4 precursor [K10160]
  Cd14 (100757057): monocyte differentiation antigen CD14 [K04391]
  Mrc1 (100771586): macrophage mannose receptor 1 isoform X2 [K06560]
  Mrc2 (100752611): C-type mannose receptor 2 isoform X2 [K06560]
  Pla2r1 (100768806): secretory phospholipase A2 receptor [K06560]
  100770076: CD209 antigen-like protein A [K06563]
  100756903: CD209 antigen-like protein A isoform X2 [K06563]
  100773817: CD209 antigen-like protein C [K06563]
  100755286: LOW QUALITY PROTEIN: CD209 antigen-like protein 2 [K06563]
  100772951: CD209 antigen-like protein E [K06563]
  100773244: CD209 antigen-like protein D [K06563]
  100773525: CD209 antigen-like protein B isoform X1 [K06563]
  100755579: LOW QUALITY PROTEIN: CD209 antigen-like protein C isoform X2 [K06563]
  100772766: C-type lectin domain family 7 member A isoform X2 [K10074]
  Msr1 (100774161): macrophage scavenger receptor types I and II [K06558]
  Marco (100760468): macrophage receptor MARCO [K13884]
  Olr1 (100771035): oxidized low-density lipoprotein receptor 1 isoform X1 [K08763]
  Scarb1 (100736552): scavenger receptor class B member 1 [K13885]
  Cd36 (100765055): platelet glycoprotein 4 [K06259]
  100766833: cytochrome b-245 light chain [K08009]
  Cybb (100760802): cytochrome b-245 heavy chain [K21421; EC 1.-.-.-]
  Rac1 (100756792): ras-related C3 botulinum toxin substrate 1 isoform X1 [K04392]
  113837706: ras-related C3 botulinum toxin substrate 1-like [K04392]
  Ncf1 (100769204): neutrophil cytosol factor 1 isoform X2 [K08011]
  Ncf2 (100767090): neutrophil cytosol factor 2 isoform X1 [K08010]
  Ncf4 (100773086): neutrophil cytosol factor 4 [K08012]

Compounds on the reference map, across all species
1-Phosphatidyl-1D-myo-inositol 3-phosphate

The pathway described above: Phagosome - Cricetulus griseus (Chinese hamster)
KEGG pathway cge04145
Class: Cellular Processes > Transport and catabolism

Phagocytosis is the process of taking in relatively large particles by a cell, and is a central mechanism in the tissue remodeling, inflammation, and defense against infectious agents. A phagosome is formed when the specific receptors on the phagocyte surface recognize ligands on the particle surface. After formation, nascent phagosomes progressively acquire digestive characteristics. This maturation of phagosomes involves regulated interaction with the other membrane organelles, including recycling endosomes, late endosomes and lysosomes. The fusion of phagosomes and lysosomes releases toxic products that kill most bacteria and degrade them into fragments. However, some bacteria have strategies to escape the bactericidal mechanisms associated with phagocytosis and survive within host phagocytes.

Related pathways
  Lysosome; Endocytosis; Complement and coagulation cascades; Antigen processing and presentation; Toll-like receptor signaling pathway; Fc gamma R-mediated phagocytosis

References
  Stuart LM and Ezekowitz RA. Phagocytosis: elegant complexity. Immunity 22:539-50 (2005) doi:10.1016/j.immuni.2005.05.002
  Tjelle TE et al. Phagosome dynamics and function.
  Dupuy AG and Caron E. Integrin-dependent phagocytosis: spreading from microadhesion to new concepts. J Cell Sci 121:1773-83 (2008) doi:10.1242/jcs.018036
  Brumell JH and Grinstein S. Salmonella redirects phagosomal maturation. Curr Opin Microbiol 7:78-84 (2004) doi:10.1016/j.mib.2003.12.005
  Huynh KK et al. LAMP proteins are required for fusion of lysosomes with phagosomes. EMBO J 26:313-24 (2007) doi:10.1038/sj.emboj.7601511
  Luzio JP et al. Lysosomes: fusion and function. Nat Rev Mol Cell Biol 8:622-32 (2007) doi:10.1038/nrm2217
  Sumimoto H. Structure, regulation and evolution of Nox-family NADPH oxidases that produce reactive oxygen species. FEBS J 275:3249-77 (2008) doi:10.1111/j.1742-4658.2008.06488.x
